MapMan bin: Protein modification > targeting peptide maturation > endomembrane system > gamma secretase complex > catalytic component PS
Species: Coffea canephora
Database: MapMan bin assignment (PLAZA 5.0)
Identifier: 18.11.1.5.1
Parent bin: Protein modification > targeting peptide maturation > endomembrane system > gamma secretase complex

Genes assigned to this bin (2):
- Cc00_g20390
- Cc00_g01600
